Pathway: Biosynthesis of various plant secondary metabolites - Qipengyuania soli
KEGG pathway qso00999
Organism: Qipengyuania soli (Prokaryotes > Bacteria > Alphaproteobacteria > Qipengyuania)
The steps and any description are KEGG's general ones. This genome's genes are matched to them by orthology.
Class: Metabolism > Biosynthesis of other secondary metabolites

Reactions
- L-Methionine => S-Adenosyl-L-methionine. Orthophosphate + Diphosphate + S-Adenosyl-L-methionine <=> ATP + L-Methionine + H2O (R00177, EC 2.5.1.6). Catalysed by S-adenosylmethionine synthetase: IRL76_11715.
- cis-beta-D-Glucosyl-2-hydroxycinnamate => cis-2-Hydroxycinnamate. cis-beta-D-Glucosyl-2-hydroxycinnamate + H2O <=> cis-2-Hydroxycinnamate + D-Glucose (R04998, EC 3.2.1.21). Catalysed by beta-glucosidase: IRL76_00850, IRL76_09540.
- 3-Dehydroshikimate => 3,5-Dehydroshikimate. 3-Dehydroshikimate + NADP+ <=> 3,5-Dehydroshikimate + NADPH + H+ (R12885, EC 1.1.1.25). Catalysed by shikimate dehydrogenase: IRL76_12825.
